One subsystem of Aeromonadaceae.ensembl (danielriosgarza/NutritionOrNature), a genome-scale metabolic model of Aeromonas cavernicola: 166 reactions and 155 genes.
The model file names no subsystems; reactions are grouped by the subsystem or pathway that their identifiers have in BiGG, VMH, KEGG or MetaCyc, so a group may be only a fragment of its pathway.

reaction | equation | compartment | EC | gene rule | PMID
Transport of dicarboxylates, extracellular | Fumarate [extracellular space] + H+ [extracellular space] ⇌ H+ [cytosol] + Fumarate [cytosol] | several | 2.A.56.-.- | 1006623.3.peg.776 or 1006623.3.peg.331 | -
hydrogenase (ubiquinone-8: 2 protons) | Ubiquinone-8 [cytosol] + 2 H+ [cytosol] + H2 [cytosol] → Ubiquinol-8 [cytosol] + 2 H+ [extracellular space] | several | 1.18.99.1 | 1006623.3.peg.408 | -
Transport of succinate, extracellular | Succinate [extracellular space] + H+ [extracellular space] ⇌ Succinate [cytosol] + H+ [cytosol] | several | 2.A.56.-.- | 1006623.3.peg.776 or 1006623.3.peg.331 | -
L-methionine R-oxide transport via ABC system | L-methionine R-oxide [extracellular space] + ATP [cytosol] + H2O [cytosol] → L-methionine R-oxide [cytosol] + Phosphate [cytosol] + H+ [cytosol] + ADP [cytosol] | several | - | 1006623.3.peg.3245 and 1006623.3.peg.3246 | -
Lead (Pb+2) ABC transporter | Pb [cytosol] + H2O [cytosol] + ATP [cytosol] → Phosphate [cytosol] + H+ [cytosol] + ADP [cytosol] + Pb [extracellular space] | several | - | 1006623.3.peg.440 or 1006623.3.peg.853 or 1006623.3.peg.1880 or 1006623.3.peg.2073 or 1006623.3.peg.1879 or 1006623.3.peg.1245 | -
phosphate ABC transporter permease protein | H+ [cytosol] + PPi [cytosol] → PPi [extracellular space] + H+ [extracellular space] | several | - | 1006623.3.peg.2886 or 1006623.3.peg.1558 | -
salicin transport via PEP:Pyr PTS | Salicin [extracellular space] + Phosphoenolpyruvate [cytosol] ⇌ Salicin-6P [cytosol] + Pyruvate [cytosol] | several | - | 1006623.3.peg.766 | -
D-glucosamine transport via PEP:Pyr PTS | Phosphoenolpyruvate [cytosol] + GLUM [extracellular space] ⇌ D-Glucosamine phosphate [cytosol] + Pyruvate [cytosol] | several | - | 1006623.3.peg.766 | -
D-fructose transport via PEP:Pyr PTS | D-Fructose [extracellular space] + Phosphoenolpyruvate [cytosol] ⇌ Pyruvate [cytosol] + D-fructose-1-phosphate [cytosol] | several | - | 1006623.3.peg.766 and 1006623.3.peg.30 and 1006623.3.peg.28 and 1006623.3.peg.28 | -
mannitol transport via PEP:Pyr PTS | Phosphoenolpyruvate [cytosol] + D-Mannitol [extracellular space] ⇌ D-mannitol-1-phosphate [cytosol] + Pyruvate [cytosol] | several | - | 1006623.3.peg.2178 and 1006623.3.peg.2178 and 1006623.3.peg.2178 and 1006623.3.peg.766 | -
maltose transport via PEP:Pyr PTS | Phosphoenolpyruvate [cytosol] + Maltose [extracellular space] ⇌ Pyruvate [cytosol] + maltose-6-phosphate [cytosol] | several | - | 1006623.3.peg.3529 or (1006623.3.peg.988 and 1006623.3.peg.766 and 1006623.3.peg.988) | -
sucrose transport via PEP:Pyr PTS | Sucrose [extracellular space] + Phosphoenolpyruvate [cytosol] ⇌ Pyruvate [cytosol] + 6-Phosphosucrose [cytosol] | several | - | 1006623.3.peg.766 | -
Galactitol transport via PEP:Pyr PTS | Phosphoenolpyruvate [cytosol] + Dulcose [extracellular space] ⇌ Pyruvate [cytosol] + Galactitol 1-phosphate [cytosol] | several | - | 1006623.3.peg.766 | -
N-Acetyl-D-glucosamine transport via PEP:Pyr PTS | Phosphoenolpyruvate [cytosol] + N-Acetyl-D-glucosamine [extracellular space] ⇌ N-Acetyl-D-glucosamine 6-phosphate [cytosol] + Pyruvate [cytosol] | several | - | 1006623.3.peg.2272 and 1006623.3.peg.2272 and 1006623.3.peg.766 | -
arbutin transport via PEP:Pyr PTS | Ursin [extracellular space] + Phosphoenolpyruvate [cytosol] ⇌ Arbutin-6P [cytosol] + Pyruvate [cytosol] | several | - | 1006623.3.peg.766 | -
D-sorbitol transport via PEP:Pyr PTS | Phosphoenolpyruvate [cytosol] + Sorbitol [extracellular space] ⇌ Pyruvate [cytosol] + Sorbitol 6-phosphate [cytosol] | several | - | 1006623.3.peg.766 | -
D-mannose transport via PEP:Pyr PTS | Phosphoenolpyruvate [cytosol] + D-Mannose [extracellular space] ⇌ Pyruvate [cytosol] + D-mannose-6-phosphate [cytosol] | several | - | 1006623.3.peg.766 | -
D-glucose transport via PEP:Pyr PTS | D-Glucose [extracellular space] + Phosphoenolpyruvate [cytosol] ⇌ D-glucose-6-phosphate [cytosol] + Pyruvate [cytosol] | several | - | (1006623.3.peg.3531 and 1006623.3.peg.3531 and 1006623.3.peg.767) or (1006623.3.peg.3531 and 1006623.3.peg.767 and 1006623.3.peg.766 and 1006623.3.peg.3531) or (1006623.3.peg.988 and 1006623.3.peg.988) | -
trehalose transport via PEP:Pyr PTS | TRHL [extracellular space] + Phosphoenolpyruvate [cytosol] ⇌ Trehalose 6-phosphate [cytosol] + Pyruvate [cytosol] | several | - | 1006623.3.peg.766 and 1006623.3.peg.828 and 1006623.3.peg.828 | -
cellobiose transport via PEP:Pyr PTS | Phosphoenolpyruvate [cytosol] + CELB [extracellular space] ⇌ cellobiose 6-phoshate [cytosol] + Pyruvate [cytosol] | several | - | ((1216980.4.peg.1266 or 1216980.4.peg.1268) and 1216980.4.peg.1264) or 1216980.4.peg.1267 | -
Glucose-6-phosphate transport via phosphate antiport | 2 Phosphate [cytosol] + D-glucose-6-phosphate [extracellular space] ⇌ 2 Phosphate [extracellular space] + D-glucose-6-phosphate [cytosol] | several | - | 105751.6.peg.2522 | -
Mannose-6-phosphate transport via phosphate antiport | D-mannose-6-phosphate [extracellular space] + 2 Phosphate [cytosol] ⇌ 2 Phosphate [extracellular space] + D-mannose-6-phosphate [cytosol] | several | - | 105751.6.peg.2522 | -
Cadmium-translocating P-type ATPase | ATP [cytosol] + Cd2+ [cytosol] + H2O [cytosol] → H+ [cytosol] + Phosphate [cytosol] + Cd2+ [extracellular space] + ADP [cytosol] | several | 3.6.3.3, 3.6.3.46, 3.A.3.-.- | 1006623.3.peg.440 or 1006623.3.peg.853 or 1006623.3.peg.2073 or 1006623.3.peg.1880 or 1006623.3.peg.1245 or 1006623.3.peg.1879 | -
Cob(1)alamin transport via ABC system | ATP [cytosol] + H2O [cytosol] + Cbl [extracellular space] → Cbl_c [cytosol] + H+ [cytosol] + ADP [cytosol] + Phosphate [cytosol] | several | 3.6.3.33 | 1006623.3.peg.844 | -
H2Ot5 | H2O [cytosol] → H2O [extracellular space] | several | - | - | -
Na+/glutamate symport | L-Glutamate [extracellular space] + Na+ [extracellular space] ⇌ L-Glutamate [cytosol] + Na+_c [cytosol] | several | - | 1006623.3.peg.1079 or 1006623.3.peg.909 or 1006623.3.peg.2766 | -
Na+/Proline-L symporter | Na+ [extracellular space] + L-Proline [extracellular space] ⇌ Na+_c [cytosol] + L-Proline [cytosol] | several | - | 1006623.3.peg.2868 | -
EX_pro_L_e | L-Proline [cytosol] ⇌ L-Proline [extracellular space] | several | - | 1006623.3.peg.1235 | -
L-proline transport in via proton symport | L-Proline [extracellular space] + H+ [extracellular space] ⇌ L-Proline [cytosol] + H+ [cytosol] | several | - | 1006623.3.peg.1235 | -
Proton sodium antiport | Na+ [extracellular space] + H+ [cytosol] ⇌ Na+_c [cytosol] + H+ [extracellular space] | several | - | 1006623.3.peg.3668 | -
phosphate transport in/out via three Na+ symporter | Phosphate [extracellular space] + 3 Na+ [extracellular space] ⇌ Phosphate [cytosol] + 3 Na+_c [cytosol] | several | 2.A.58.-.- | 1006623.3.peg.3630 | -
Pantothenate sodium symporter | Na+ [extracellular space] + PAN [extracellular space] ⇌ PAN [cytosol] + Na+_c [cytosol] | several | - | 105751.6.peg.706 | -
Na+/malate symporter | L-Malate [extracellular space] + Na+ [extracellular space] ⇌ L-Malate [cytosol] + Na+_c [cytosol] | several | - | 1114880.3.peg.2162 | -
Maltose permease MAL31 | L-Malate [extracellular space] + H+ [extracellular space] ⇌ H+ [cytosol] + L-Malate [cytosol] | several | 2.A.56.-.- | 1006623.3.peg.776 | -
glycine reversible transport via sodium symport | Glycine [extracellular space] + Na+ [extracellular space] ⇌ Glycine [cytosol] + Na+_c [cytosol] | several | - | 129578.3.peg.1836 | -
Alanine-Sodium symporter | Na+ [extracellular space] + L-Alanine [extracellular space] ⇌ Na+_c [cytosol] + L-Alanine [cytosol] | several | - | 647.26.peg.950 | -
L-alanine transport in via proton symport | L-Alanine [extracellular space] + H+ [extracellular space] ⇌ L-Alanine [cytosol] + H+ [cytosol] | several | - | 1006623.3.peg.170 | -
glycerol-3-phosphate transport in via proton symport | Glycerol-3-phosphate [extracellular space] + H+ [extracellular space] ⇌ H+ [cytosol] + Glycerol-3-phosphate [cytosol] | several | - | 1006623.3.peg.1056 | -
NAD(P) transhydrogenase | NADP [cytosol] + 2 H+ [extracellular space] + NADH [cytosol] ⇌ NADPH [cytosol] + 2 H+ [cytosol] + NAD [cytosol] | several | 1.6.1.1 | 1006623.3.peg.575 | -
Ammonia transport via diffusion | NH3 [extracellular space] ⇌ NH3 [cytosol] | several | - | 1006623.3.peg.2423 | -
arginine/ornithine antiporter | Ornithine [cytosol] + L-Arginine [extracellular space] ⇌ Ornithine [extracellular space] + L-Arginine [cytosol] | several | - | 1006623.3.peg.1843 | -
NMN permease | Nicotinamide ribonucleotide [extracellular space] ⇌ Nicotinamide ribonucleotide [cytosol] | several | - | 1006623.3.peg.3324 | -
nonpolar-amino-acid-transporting ATPase | L-Methionine [extracellular space] + ATP [cytosol] + H2O [cytosol] → H+ [cytosol] + Phosphate [cytosol] + ADP [cytosol] + L-Methionine [cytosol] | several | 3.6.3.22 | 1006623.3.peg.3246 and 1006623.3.peg.3245 | -
cytochrome oxidase bo3 (ubiquinol-8: 2.5 protons) | Ubiquinol-8 [cytosol] + 2.5 H+ [cytosol] + 0.5 O2 [cytosol] → Ubiquinone-8 [cytosol] + 2.5 H+ [extracellular space] + H2O [cytosol] | several | - | (1006623.3.peg.408 and 1006623.3.peg.407) or 1006623.3.peg.3747 or 1006623.3.peg.2483 | -
zinc transport via ABC system | ATP [cytosol] + Zn2+ [extracellular space] + H2O [cytosol] → Phosphate [cytosol] + Zn2+ [cytosol] + H+ [cytosol] + ADP [cytosol] | several | 3.A.1.15.-, 7.2.2.s | 1006623.3.peg.3868 | -
Hexadecanoate transport via proton symport | Palmitate [extracellular space] + H+ [extracellular space] ⇌ Palmitate [cytosol] + H+ [cytosol] | several | - | 1006623.3.peg.2164 | -
ATP phosphohydrolase (polar-amino-acid-importing) | L-Histidine [extracellular space] + H2O [cytosol] + ATP [cytosol] → L-Histidine [cytosol] + H+ [cytosol] + Phosphate [cytosol] + ADP [cytosol] | several | 3.6.3.21 | 1006623.3.peg.3031 | -
spermidine transport via ABC system | ATP [cytosol] + Spermidine [extracellular space] + H2O [cytosol] → H+ [cytosol] + Phosphate [cytosol] + Spermidine [cytosol] + ADP [cytosol] | several | 3.6.3.31 | 1006623.3.peg.2407 and 1006623.3.peg.2406 and 1006623.3.peg.2408 | -
SERt2 | L-Serine [extracellular space] + H+ [extracellular space] ⇌ L-Serine [cytosol] + H+ [cytosol] | several | 2.A.42.-.- | 1006623.3.peg.2652 | -
ferrichrome transport via ABC system | Ferrichrome [extracellular space] + H2O [cytosol] + ATP [cytosol] → Phosphate [cytosol] + ADP [cytosol] + Ferrichrome [cytosol] + H+ [cytosol] | several | - | (1006623.3.peg.444 or 1006623.3.peg.2082 or 1006623.3.peg.1850) and 1006623.3.peg.1849 and 1006623.3.peg.73 | -
D-methionine transport via ABC system | ATP [cytosol] + D-Methionine [extracellular space] + H2O [cytosol] → Phosphate [cytosol] + H+ [cytosol] + ADP [cytosol] + D-Methionine [cytosol] | several | 7.4.2.j | 1006623.3.peg.3245 and 1006623.3.peg.3246 | -
Aspartate-H+ symport | L-Aspartate [extracellular space] + H+ [extracellular space] ⇌ H+ [cytosol] + L-Aspartate [cytosol] | several | - | 1006623.3.peg.776 | -
putrescine transport via ABC system | Putrescine [extracellular space] + ATP [cytosol] + H2O [cytosol] → Putrescine [cytosol] + H+ [cytosol] + Phosphate [cytosol] + ADP [cytosol] | several | 3.6.3.31 | 1006623.3.peg.2407 and 1006623.3.peg.2406 and 1006623.3.peg.2408 | -
Xanthine ion-coupled transport | H+ [extracellular space] + XAN [extracellular space] ⇌ XAN [cytosol] + H+ [cytosol] | several | 2.A.40.-.- | 1006623.3.peg.484 | -
NADH dehydrogenase (ubiquinone-8 & 3.5 protons) | Ubiquinone-8 [cytosol] + 4.5 H+ [cytosol] + NADH [cytosol] ⇌ Ubiquinol-8 [cytosol] + NAD [cytosol] + 3.5 H+ [extracellular space] | several | 1.6.5.3 | 1006623.3.peg.1312 and 1006623.3.peg.1317 and 1006623.3.peg.1320 and 1006623.3.peg.1314 and 1006623.3.peg.1313 and 1006623.3.peg.1318 and 1006623.3.peg.1319 and 1006623.3.peg.1308 and 1006623.3.peg.1316 and 1006623.3.peg.1311 and 1006623.3.peg.1310 and 1006623.3.peg.1318 and 1006623.3.peg.1315 and 1006623.3.peg.1309 | -
L-asparagine transport in via proton symport | H+ [extracellular space] + L-Asparagine [extracellular space] ⇌ L-Asparagine [cytosol] + H+ [cytosol] | several | - | 1006623.3.peg.776 | -
allantoin transport in via proton symport | H+ [extracellular space] + Allantoin [extracellular space] ⇌ Allantoin [cytosol] + H+ [cytosol] | several | - | 1006623.3.peg.2719 | -
3-phenylpropionate transport via proton symport, reversible | Phenylpropanoate [extracellular space] + H+ [extracellular space] ⇌ Phenylpropanoate [cytosol] + H+ [cytosol] | several | - | 1006623.3.peg.1010 | -
ATP phosphohydrolase (disaccharide-importing) | Amylotriose [extracellular space] + ATP [cytosol] + H2O [cytosol] → ADP [cytosol] + Phosphate [cytosol] + H+ [cytosol] + Amylotriose [cytosol] | several | 3.6.3.18 | 1006623.3.peg.3529 or 1006623.3.peg.3581 | -
D-alanine transport via proton symport | D-Alanine [extracellular space] + H+ [extracellular space] ⇌ D-Alanine [cytosol] + H+ [cytosol] | several | 2.A.3.1.- | 1006623.3.peg.170 | -
cytosine transport in via proton symport | H+ [extracellular space] + Cytosine [extracellular space] ⇌ Cytosine [cytosol] + H+ [cytosol] | several | - | 1006623.3.peg.2719 | -
Thiamine transporter | H+ [extracellular space] + Thiamin [extracellular space] ⇌ H+ [cytosol] + Thiamin [cytosol] | several | - | 1006623.3.peg.2719 | -
Maltose-ABC transport | ATP [cytosol] + Maltose [extracellular space] + H2O [cytosol] → Maltose [cytosol] + H+ [cytosol] + Phosphate [cytosol] + ADP [cytosol] | several | 3.6.3.18, 3.6.3.19, 3.A.1.1.- | 1006623.3.peg.3529 or 1006623.3.peg.3581 | -
L-lactate reversible transport via proton symport | L-Lactate [extracellular space] + H+ [extracellular space] ⇌ L-Lactate [cytosol] + H+ [cytosol] | several | - | 1006623.3.peg.1504 or 1006623.3.peg.2920 | -
Inorganic phosphate transporter | Phosphate [cytosol] + H+ [cytosol] → Phosphate [extracellular space] + H+ [extracellular space] | several | 2.A.20.-.- | 1006623.3.peg.2886 or 1006623.3.peg.1558 | -
L-tryptophan transport in via proton symport | L-Tryptophan [extracellular space] + H+ [extracellular space] ⇌ L-Tryptophan [cytosol] + H+ [cytosol] | several | 2.A.3.1.- | 1006623.3.peg.1278 or 1006623.3.peg.1929 | -
sulfate-transporting ATPase | Sulfate [extracellular space] + ATP [cytosol] + H2O [cytosol] → Sulfate [cytosol] + H+ [cytosol] + Phosphate [cytosol] + ADP [cytosol] | several | 3.6.3.25 | 1006623.3.peg.3724 or (1006623.3.peg.59 and 1006623.3.peg.60 and 1006623.3.peg.57 and 1006623.3.peg.61) | -
sulfate transport in via proton symport | Sulfate [extracellular space] + H+ [extracellular space] ⇌ Sulfate [cytosol] + H+ [cytosol] | several | 2.A.53.-.- | 1114880.3.peg.593 | -
ATP phosphohydrolase (ferric-ion-transporting) | ATP [cytosol] + fe3 [extracellular space] + H2O [cytosol] → fe3 [cytosol] + H+ [cytosol] + Phosphate [cytosol] + ADP [cytosol] | several | 3.6.3.30, 7.2.2.e | - | -
Tetradecanoate transport via proton symport | H+ [extracellular space] + Myristic acid [extracellular space] ⇌ Myristic acid [cytosol] + H+ [cytosol] | several | - | 1006623.3.peg.2164 | -
manganese transport in via proton symport | H+ [extracellular space] + Mn2+ [extracellular space] → H+ [cytosol] + Mn2+ [cytosol] | several | 2.A.55.-.- | 1006623.3.peg.644 | -
cobalt transport in/out via permease (no H+) | Co2+ [cytosol] ⇌ Co2+ [extracellular space] | several | - | 1006623.3.peg.626 or 1006623.3.peg.2041 | -
Nitrate reductase (Ubiquinol-8) | 2 H+ [cytosol] + Ubiquinol-8 [cytosol] + Nitrate [cytosol] → Nitrite [cytosol] + Ubiquinone-8 [cytosol] + H2O [cytosol] + 2 H+ [extracellular space] | several | 1.7.99.4 | 1006623.3.peg.2542 and 1006623.3.peg.2544 and 1006623.3.peg.2541 and 1006623.3.peg.2543 | -
Nitrate reductase (Menaquinol-8) | Menaquinol 8 [cytosol] + 2 H+ [cytosol] + Nitrate [cytosol] ⇌ Nitrite [cytosol] + Menaquinone 8 [cytosol] + H2O [cytosol] + 2 H+ [extracellular space] | several | - | 105751.6.peg.3539 or 105751.6.peg.3035 | -
L-methionine S-oxide transport via ABC system | L-Methionine S-oxide [extracellular space] + ATP [cytosol] + H2O [cytosol] → ADP [cytosol] + Phosphate [cytosol] + L-Methionine S-oxide [cytosol] + H+ [cytosol] | several | - | 1006623.3.peg.3246 and 1006623.3.peg.3245 | -
Mercury (Hg+2) ABC transporter | Hg2+ [cytosol] + ATP [cytosol] + H2O [cytosol] → H+ [cytosol] + Hg2+ [extracellular space] + Phosphate [cytosol] + ADP [cytosol] | several | - | 1006623.3.peg.1879 or 1006623.3.peg.1245 or 1006623.3.peg.1880 or 1006623.3.peg.2073 or 1006623.3.peg.853 or 1006623.3.peg.440 | -
Fe(III)dicitrate-ABC transport | ATP [cytosol] + Fe(III)dicitrate [extracellular space] + H2O [cytosol] → Phosphate [cytosol] + ADP [cytosol] + H+ [cytosol] + Fe(III)dicitrate [cytosol] | several | 3.6.3.34, 7.2.2.r | 1006623.3.peg.1109 | -
ATP phosphohydrolase (polar-amino-acid-importing) | ATP [cytosol] + L-Arginine [extracellular space] + H2O [cytosol] → L-Arginine [cytosol] + H+ [cytosol] + Phosphate [cytosol] + ADP [cytosol] | several | 3.6.3.21, 3.A.1.3.- | 1006623.3.peg.1615 or 1006623.3.peg.1613 or 1006623.3.peg.1616 | -
cytochrome oxidase bd (menaquinol-8: 2 protons) | Menaquinol 8 [cytosol] + 0.5 O2 [cytosol] + 2 H+ [cytosol] → Menaquinone 8 [cytosol] + H2O [cytosol] + 2 H+ [extracellular space] | several | - | 1006623.3.peg.408 or 1006623.3.peg.2483 or 1006623.3.peg.407 or 1006623.3.peg.3747 | -
thiosulfate transport via ABC system | H2S2O3 [extracellular space] + ATP [cytosol] + H2O [cytosol] → H+ [cytosol] + Phosphate [cytosol] + H2S2O3 [cytosol] + ADP [cytosol] | several | 3.6.3.25, 7.3.2.d | 1006623.3.peg.57 or 1006623.3.peg.61 | -
maltohexaose transport via ABC system | ATP [cytosol] + Maltohexaose [extracellular space] + H2O [cytosol] → Maltohexaose [cytosol] + ADP [cytosol] + Phosphate [cytosol] + H+ [cytosol] | several | - | 1006623.3.peg.3529 or 1006623.3.peg.3581 | -
TYRt6 | L-Tyrosine [extracellular space] + H+ [extracellular space] ⇌ H+ [cytosol] + L-Tyrosine [cytosol] | several | 2.A.3.1.- | 1006623.3.peg.1929 | -
O2 transport via diffusion | O2 [extracellular space] ⇌ O2 [cytosol] | several | - | - | -
choline transport via proton symport | Choline [extracellular space] + H+ [extracellular space] ⇌ Choline [cytosol] + H+ [cytosol] | several | - | 1006623.3.peg.1324 or 1006623.3.peg.981 | -
Uracil permease | Uracil [extracellular space] + H+ [extracellular space] ⇌ H+ [cytosol] + Uracil [cytosol] | several | 2.A.40.-.- | 1006623.3.peg.2719 or 1006623.3.peg.1412 | -
ATP phosphohydrolase (polar-amino-acid-importing) | L-Glutamine [extracellular space] + ATP [cytosol] + H2O [cytosol] → Phosphate [cytosol] + H+ [cytosol] + L-Glutamine [cytosol] + ADP [cytosol] | several | 3.6.3.21, 7.4.2.1 | 1006623.3.peg.1321 | -
Octadecanoate transport via proton symport | H+ [extracellular space] + ocdca [extracellular space] ⇌ ocdca [cytosol] + H+ [cytosol] | several | - | 1006623.3.peg.2164 | -
thiamine transport via ABC system | Thiamin [extracellular space] + ATP [cytosol] + H2O [cytosol] → ADP [cytosol] + Phosphate [cytosol] + Thiamin [cytosol] + H+ [cytosol] | several | 7.6.2.p | 1006623.3.peg.241 and 1006623.3.peg.242 and 1006623.3.peg.243 | -
PHEt6 | L-Phenylalanine [extracellular space] + H+ [extracellular space] ⇌ H+ [cytosol] + L-Phenylalanine [cytosol] | several | 2.A.3.1.- | 1006623.3.peg.1929 | -
CO2 transporter via diffusion | CO2 [extracellular space] ⇌ CO2 [cytosol] | several | - | - | -
folate transport via proton simport | Folate [extracellular space] + H+ [extracellular space] → Folate [cytosol] + H+ [cytosol] | several | - | - | -
calcium transport in/out via proton antiporter | Ca2+ [extracellular space] + H+ [cytosol] → Ca2+ [cytosol] + H+ [extracellular space] | several | 2.A.19.-.- | - | -
chlorideion transport out via diffusion | Cl- [extracellular space] → Cl- [cytosol] | several | - | - | -
Potassium uptake | K+ [extracellular space] → K+ [cytosol] | several | 1.A.1.-.- | - | -
Heme transport via ABC system | Heme [extracellular space] + H2O [cytosol] + ATP [cytosol] → ADP [cytosol] + Phosphate [cytosol] + H+ [cytosol] + Heme_c [cytosol] | several | - | - | -
melibiose transport in via symport | H+ [extracellular space] + Melibiose [extracellular space] ⇌ Melibiose [cytosol] + H+ [cytosol] | several | - | 105751.6.peg.2114 | -
formate dehydrogenase (quinone-8: 2 protons) | Formate [cytosol] + Ubiquinone-8 [cytosol] + 3 H+ [cytosol] → CO2 [cytosol] + 2 H+ [extracellular space] + Ubiquinol-8 [cytosol] | several | 1.2.2.1 | 105751.6.peg.3183 | -
K(+)-importing ATPase | ATP [cytosol] + K+ [extracellular space] + H2O [cytosol] → H+ [cytosol] + Phosphate [cytosol] + K+ [cytosol] + ADP [cytosol] | several | 3.6.3.10, 3.6.3.12, 7.2.2.d | 105751.6.peg.3906 or 105751.6.peg.3907 or 105751.6.peg.3905 | -
cytochrome-c oxidase (H+/e- = 2) | 2 Cytochrome c2+ [cytosol] + 0.5 O2 [cytosol] + 6 H+ [cytosol] ⇌ H2O [cytosol] + 2 Cytochrome c3+ [cytosol] + 4 H+ [extracellular space] | several | 1.9.3.1 | 105751.6.peg.2747 and 105751.6.peg.2744 and 105751.6.peg.2745 | -
Fucose 1-phosphate transport via phosphate antiport | L-Fucose 1-phosphate [extracellular space] + 2 Phosphate [cytosol] ⇌ 2 Phosphate [extracellular space] + L-Fucose 1-phosphate [cytosol] | several | - | 105751.6.peg.2522 | -
D-galactose transport in via proton symport | H+ [extracellular space] + Galactose [extracellular space] ⇌ H+ [cytosol] + Galactose [cytosol] | several | - | 1114880.3.peg.1707 | -
Transport of a-ketoglutarate, extracellular | H+ [extracellular space] + 2-Oxoglutarate [extracellular space] ⇌ H+ [cytosol] + 2-Oxoglutarate [cytosol] | several | 2.A.1.6.- | 1114880.3.peg.2162 | -
ethanolamine transport in/out via proton symport | H+ [extracellular space] + Aminoethanol [extracellular space] ⇌ H+ [cytosol] + Aminoethanol [cytosol] | several | 2.A.3.5.- | 1114880.3.peg.1313 | -
THRt2 | L-Threonine [extracellular space] + H+ [extracellular space] ⇌ L-Threonine [cytosol] + H+ [cytosol] | several | - | 1216961.4.peg.109 | -
Menaquinone transport | Menaquinone 7 [extracellular space] → Menaquinone 7 [cytosol] | several | - | - | -
Branched chain amino acid:H+ symporter (Leucine) | L-Leucine [extracellular space] + H+ [extracellular space] → H+ [cytosol] + L-Leucine [cytosol] | several | - | - | -
riboflavin transport in via proton symport | H+ [extracellular space] + Riboflavin [extracellular space] → Riboflavin [cytosol] + H+ [cytosol] | several | - | - | -
oxidized glutathione irreversible uniport | Oxidized glutathione [extracellular space] → Oxidized glutathione [cytosol] | several | - | - | -
Branched chain amino acid:H+ symporter (Isoleucine) | H+ [extracellular space] + L-Isoleucine [extracellular space] → L-Isoleucine [cytosol] + H+ [cytosol] | several | - | - | -
ZN2t4 | Zn2+ [extracellular space] + H+ [cytosol] + K+ [cytosol] → H+ [extracellular space] + Zn2+ [cytosol] + K+ [extracellular space] | several | - | - | -
NADP transporter | NADP [extracellular space] → NADP [cytosol] | several | - | - | -
ADNt2r | Adenosine [extracellular space] + H+ [extracellular space] → H+ [cytosol] + Adenosine [cytosol] | several | - | - | -
ATP-dependent permease AUS1 | Lanosterol [extracellular space] → Lanosterol [cytosol] | several | - | - | -
ATP phosphohydrolase (glycerol-3-phosphate-importing) | Glycerol-3-phosphate [extracellular space] + ATP [cytosol] + H2O [cytosol] → Phosphate [cytosol] + H+ [cytosol] + Glycerol-3-phosphate [cytosol] + ADP [cytosol] | several | 3.6.3.20, 7.6.2.j | 1283284.3.peg.2626 or 1283284.3.peg.2625 or 1283284.3.peg.2624 | -
D-gluconate transport via proton symport, reversible | H+ [extracellular space] + GLCN [extracellular space] ⇌ H+ [cytosol] + GLCN [cytosol] | several | - | 1283284.3.peg.2345 | -
FE3t4 | fe3 [extracellular space] → fe3 [cytosol] | several | - | (1283284.3.peg.1458 or 1283284.3.peg.1459) and 1283284.3.peg.1460 | -
D-glucuronate transport via proton symport, reversible | Glucuronate [extracellular space] + H+ [extracellular space] ⇌ H+ [cytosol] + Glucuronate [cytosol] | several | 2.A.1.14.- | 1283284.3.peg.1451 | -
D-galacturonate transport via proton symport, reversible | H+ [extracellular space] + D-Galacturonate [extracellular space] ⇌ H+ [cytosol] + D-Galacturonate [cytosol] | several | 2.A.1.14.- | 1283284.3.peg.1451 | -
L-valine transport in via proton symport | H+ [extracellular space] + L-Valine [extracellular space] ⇌ L-Valine [cytosol] + H+ [cytosol] | several | - | 1283284.3.peg.568 | -
deoxyadenosine transport | 5'-Deoxyadenosine [extracellular space] → 5'-Deoxyadenosine [cytosol] | several | - | - | -
Urea transport via facilitate diffusion | Urea [extracellular space] ⇌ Urea [cytosol] | several | - | 129578.3.peg.3068 | -
arsenobetaine transport in via proton symport | ARSENOBETAINE [extracellular space] + H+ [extracellular space] ⇌ ARSENOBETAINE [cytosol] + H+ [cytosol] | several | - | 129578.3.peg.380 | -
Glycine betaine transport via proton symport, reversible | BET [extracellular space] + H+ [extracellular space] ⇌ BET [cytosol] + H+ [cytosol] | several | 2.A.1.6.- | 129578.3.peg.380 | -
Hypoxanthine ion-coupled transport | H+ [extracellular space] + HYXN [extracellular space] ⇌ HYXN [cytosol] + H+ [cytosol] | several | - | 129578.3.peg.798 or 129578.3.peg.2218 | -
ABC-type manganese permease complex | Mn2+ [extracellular space] + ATP [cytosol] + H2O [cytosol] → Mn2+ [cytosol] + H+ [cytosol] + Phosphate [cytosol] + ADP [cytosol] | several | 3.6.3.35, 3.A.1.15.-, 7.2.2.c | 129578.3.peg.515 and 129578.3.peg.516 and 129578.3.peg.518 and 129578.3.peg.517 | -
Lactose transport via proton symport | LACT [extracellular space] + H+ [extracellular space] ⇌ H+ [cytosol] + LACT [cytosol] | several | - | 1324960.19.peg.2250 | -
2-dehydro-3-deoxy-D-gluconate transport via proton symport, reversible | 2-keto-3-deoxygluconate [extracellular space] + H+ [extracellular space] ⇌ H+ [cytosol] + 2-keto-3-deoxygluconate [cytosol] | several | - | 1339227.3.peg.2374 | -
Myo-inositol transporter 1 | H+ [extracellular space] + L-Inositol [extracellular space] ⇌ L-Inositol [cytosol] + H+ [cytosol] | several | - | 1414654.3.peg.912 | -
L-arabinose transport via ABC system | ATP [cytosol] + H2O [cytosol] + L-Arabinose [extracellular space] → L-Arabinose [cytosol] + Phosphate [cytosol] + H+ [cytosol] + ADP [cytosol] | several | - | 1747384.3.peg.2712 | -
Xanthosine transport via proton symport | Xanthosine [extracellular space] + H+ [extracellular space] → H+ [cytosol] + Xanthosine [cytosol] | several | - | - | -
Nucleoside transport (GTP) | GTP [extracellular space] → GTP [cytosol] | several | - | - | -
4-Hydroxybenzoate transport via proton symport | 4-Hydroxybenzoate [extracellular space] + H+ [extracellular space] → 4-Hydroxybenzoate [cytosol] + H+ [cytosol] | several | - | - | -
D-galactonate transport via proton symport, reversible | H+ [extracellular space] + D-Galactonate [extracellular space] ⇌ D-Galactonate [cytosol] + H+ [cytosol] | several | - | 1907416.3.peg.2192 | -
D-xylose transport in via proton symport | H+ [extracellular space] + Xylose [extracellular space] ⇌ Xylose [cytosol] + H+ [cytosol] | several | - | 1978237.6.peg.2378 | -
ATP phosphohydrolase (vitamin B12-importing) | ATP [cytosol] + Vitamin B12r [extracellular space] + H2O [cytosol] → Phosphate [cytosol] + H+ [cytosol] + Vitamin B12r [cytosol] + ADP [cytosol] | several | 3.6.3.33 | 1978237.6.peg.1458 and 1978237.6.peg.2285 | -
monosaccharide-transporting ATPase | Thyminose [extracellular space] + ATP [cytosol] + H2O [cytosol] → H+ [cytosol] + Phosphate [cytosol] + Thyminose [cytosol] + ADP [cytosol] | several | 3.6.3.17 | 1978237.6.peg.255 | -
Vitamin ABC transport | Vitamin B12 [extracellular space] + ATP [cytosol] + H2O [cytosol] → Vitamin B12 [cytosol] + Phosphate [cytosol] + H+ [cytosol] + ADP [cytosol] | several | - | 1978237.6.peg.1458 and 1978237.6.peg.2285 | -
AMP transport in/out via proton symport | AMP [extracellular space] + H+ [extracellular space] → AMP [cytosol] + H+ [cytosol] | several | - | - | -
ammonium transport out via K+ antiport | NH3 [cytosol] + K+ [extracellular space] → K+ [cytosol] + NH3 [extracellular space] | several | - | - | -
Dinucleoside transport (dATP) | dATP [extracellular space] → dATP [cytosol] | several | - | - | -
CoA transporter | CoA [extracellular space] → CoA [cytosol] | several | - | - | -
L-rhamnose transport via proton symport | H+ [extracellular space] + L-Rhamnose [extracellular space] ⇌ L-Rhamnose [cytosol] + H+ [cytosol] | several | - | 2033032.4.peg.4814 | -
L-idonate transport via proton symport, reversible | L-Idonate [extracellular space] + H+ [extracellular space] ⇌ H+ [cytosol] + L-Idonate [cytosol] | several | 3.6.3.- | 595494.3.peg.229 | -
Dinucleoside transport (dGTP) | dGTP [extracellular space] → dGTP [cytosol] | several | - | - | -
deoxyuridine transport in via proton symport | H+ [extracellular space] + Deoxyuridine [extracellular space] ⇌ Deoxyuridine [cytosol] + H+ [cytosol] | several | - | 646.17.peg.4381 | -
INSt2r | Inosine [extracellular space] + H+ [extracellular space] ⇌ Inosine [cytosol] + H+ [cytosol] | several | - | 646.17.peg.4381 | -
Transport of cytidine, extracellular | H+ [extracellular space] + Cytidine [extracellular space] ⇌ Cytidine [cytosol] + H+ [cytosol] | several | - | 646.17.peg.4381 | -
Transport of thymidine, extracellular | Thymidine [extracellular space] + H+ [extracellular space] ⇌ Thymidine [cytosol] + H+ [cytosol] | several | - | 646.17.peg.4381 | -
Transport of deoxyadenosine, extracellular | Deoxyadenosine [extracellular space] + H+ [extracellular space] ⇌ Deoxyadenosine [cytosol] + H+ [cytosol] | several | - | 646.17.peg.4381 | -
Uridine permease | Uridine [extracellular space] + H+ [extracellular space] ⇌ Uridine [cytosol] + H+ [cytosol] | several | - | 646.17.peg.4381 | -
Transport of deoxycytidine, extracellular | Deoxycytidine [extracellular space] + H+ [extracellular space] ⇌ H+ [cytosol] + Deoxycytidine [cytosol] | several | - | 646.17.peg.4381 | -
deoxyguanosine transport in via proton symport | H+ [extracellular space] + Deoxyguanosine [extracellular space] ⇌ Deoxyguanosine [cytosol] + H+ [cytosol] | several | - | 646.17.peg.4381 | -
deoxyinosine transport in via proton symport | Deoxyinosine [extracellular space] + H+ [extracellular space] ⇌ Deoxyinosine [cytosol] + H+ [cytosol] | several | - | 646.17.peg.4381 | -
Guanosine ion-coupled transport | Guanosine [extracellular space] + H+ [extracellular space] ⇌ H+ [cytosol] + Guanosine [cytosol] | several | - | 646.17.peg.4381 | -
nonpolar-amino-acid-transporting ATPase | L-Leucine [extracellular space] + ATP [cytosol] + H2O [cytosol] → L-Leucine [cytosol] + H+ [cytosol] + Phosphate [cytosol] + ADP [cytosol] | several | 3.6.3.22 | - | -
nonpolar-amino-acid-transporting ATPase | ATP [cytosol] + L-Isoleucine [extracellular space] + H2O [cytosol] → L-Isoleucine [cytosol] + H+ [cytosol] + Phosphate [cytosol] + ADP [cytosol] | several | 3.6.3.22 | - | -
nonpolar-amino-acid-transporting ATPase | L-Valine [extracellular space] + ATP [cytosol] + H2O [cytosol] → Phosphate [cytosol] + H+ [cytosol] + L-Valine [cytosol] + ADP [cytosol] | several | 3.6.3.22 | - | -
Copper transport via ABC system | Cu2+ [extracellular space] + H2O [cytosol] + ATP [cytosol] → Cu2+ [cytosol] + H+ [cytosol] + Phosphate [cytosol] + ADP [cytosol] | several | - | 1006623.3.peg.1880 or 1006623.3.peg.2073 or 1006623.3.peg.1879 or 1006623.3.peg.3354 or 1006623.3.peg.1245 or 1006623.3.peg.440 or 1006623.3.peg.853 | -
Copper-transporting ATPase | ATP [cytosol] + Cu2+ [cytosol] + H2O [cytosol] → H+ [cytosol] + ADP [cytosol] + Phosphate [cytosol] + Cu2+ [extracellular space] | several | 3.6.3.-, 3.6.3.4, 3.A.3.-.- | 1006623.3.peg.3354 or 1006623.3.peg.1879 or 1006623.3.peg.1245 or 1006623.3.peg.1880 or 1006623.3.peg.2073 or 1006623.3.peg.853 or 1006623.3.peg.440 | -
Mg2+-importing ATPase | H2O [cytosol] + ATP [cytosol] + Mg [extracellular space] → ADP [cytosol] + Phosphate [cytosol] + Mg [cytosol] + H+ [cytosol] | several | 3.6.3.2, 7.2.2.m | - | -
magnesium transport in/out via permease (no H+) | Mg [cytosol] ⇌ Mg [extracellular space] | several | 1.A.35.-.- | 1006623.3.peg.626 or 1006623.3.peg.2041 | -
L-lysine transport out via proton antiport reversible | L-Lysine [cytosol] + H+ [extracellular space] ⇌ L-Lysine [extracellular space] + H+ [cytosol] | several | - | 1006623.3.peg.3781 or 1006623.3.peg.3488 or 1006623.3.peg.1768 or 1006623.3.peg.3487 | -
Lysine/Cadaverine antiporter | L-Lysine [extracellular space] + Cadaverine [cytosol] + H+ [extracellular space] ⇌ L-Lysine [cytosol] + H+ [cytosol] + Cadaverine [extracellular space] | several | - | 105751.6.peg.1487 | -
L-lysine reversible transport via proton symport | L-Lysine [extracellular space] + H+ [extracellular space] ⇌ L-Lysine [cytosol] + H+ [cytosol] | several | - | 1978237.6.peg.2110 | -
monosaccharide-transporting ATPase | ATP [cytosol] + D-Ribose [extracellular space] + H2O [cytosol] → D-Ribose [cytosol] + H+ [cytosol] + Phosphate [cytosol] + ADP [cytosol] | several | 3.6.3.17 | 1978237.6.peg.255 | -
D-ribose transport out via ABC system | ATP [cytosol] + D-Ribose [cytosol] + H2O [cytosol] → H+ [cytosol] + Phosphate [cytosol] + ADP [cytosol] + D-Ribose [extracellular space] | several | 3.A.1.2.- | 1978237.6.peg.255 | -

Subsystem: Transport